# Protein homeostasis > ubiquitin-proteasome system > ubiquitin-fold protein conjugation > Cullin-based ubiquitylation complexes > SKP1-CUL1-FBX (SCF) E3 ubiquitin ligase complexes > adaptor protein exchange factor (CAND1)

Organism: Lonicera japonica
Source: MapMan bin assignment (PLAZA 5.0)

Genes assigned to this bin (1):
- Lj5C285G4

Identifier: 19.2.2.8.1.5
Parent bin: Protein homeostasis > ubiquitin-proteasome system > ubiquitin-fold protein conjugation > Cullin-based ubiquitylation complexes > SKP1-CUL1-FBX (SCF) E3 ubiquitin ligase complexes
